UDP-alpha-D-glucuronate biosynthesis in Exophiala spinifera

Class: Nucleotide-sugar biosynthesis. Proteins placed by automatic annotation (unreviewed entries).

Sub-pathway: UDP-alpha-D-glucuronate from UDP-alpha-D-glucose
Step 1 of 1: UDP-glucose 6-dehydrogenase (EC 1.1.1.22). Genes: PV08_08061 (A0A0D2BP42)
  UDP-alpha-D-glucose + 2 NAD(+) + H2O = UDP-alpha-D-glucuronate + 2 NADH + 3 H(+) [RHEA:23596]
